Selenocysteinyl-tRNA(Sec) biosynthesis in Botrimarina hoheduenensis

Class: Aminoacyl-tRNA biosynthesis. Proteins placed by automatic annotation (unreviewed entries).

Sub-pathway: L-seryl-tRNA(Sec) from L-serine and tRNA(Sec)
Step 1 of 1: serine--tRNA ligase (EC 6.1.1.11). Genes: serS (Pla111_09150, A0A5C5WCA6)
  tRNA(Sec) + L-serine + ATP = L-seryl-tRNA(Sec) + AMP + diphosphate + H(+) [RHEA:42580]
  tRNA(Ser) + L-serine + ATP = L-seryl-tRNA(Ser) + AMP + diphosphate + H(+) [RHEA:12292]
